Pathway: Starch and sucrose metabolism - Celeribacter baekdonensis
KEGG pathway cbak00500
Organism: Celeribacter baekdonensis (Prokaryotes > Bacteria > Alphaproteobacteria > Celeribacter)
Derived from the reference map by orthology, which does not show that the pathway is active here.
Only part of this genome's gene assignments is listed here.
Class: Metabolism > Carbohydrate metabolism

[Trehalose biosynthesis, D-glucose-1P => trehalose (module M00565, partly present)]
1) D-Glucose 1-phosphate => ADP-glucose. ATP + D-Glucose 1-phosphate <=> Diphosphate + ADP-glucose (R00948, EC 2.7.7.27). Catalysed by glucose-1-phosphate adenylyltransferase: glgC (DA792_10650).
2) ADP-glucose => Amylose. ADP-glucose + Amylose <=> ADP + Amylose (R02421, EC 2.4.1.21). Catalysed by starch synthase: DA792_10645.
3) Amylose => Starch. Reaction R02110.
4) Starch => Maltodextrin. Starch + n H2O <=> (n+1) Maltodextrin (R11261, EC 3.2.1.68). Catalysed by isoamylase: glgX (DA792_10640).
5) Maltodextrin <=> 1-alpha-D-[(1->4)-alpha-D-Glucosyl](n-1)-alpha-D-glucopyranoside. Reaction R01824.
6) 1-alpha-D-[(1->4)-alpha-D-Glucosyl](n-1)-alpha-D-glucopyranoside => alpha,alpha-Trehalose. Reaction R11256.

[Further reactions]
- Starch => D-Glucose 1-phosphate. Starch + Orthophosphate <=> Amylose + D-Glucose 1-phosphate (R02111, EC 2.4.1.1). Catalysed by 4-alpha-glucanotransferase: malQ (DA792_10635).
- Cellobiose => D-Glucose. Cellobiose + H2O <=> 2 D-Glucose (R00306, EC 3.2.1.21). Catalysed by beta-glucosidase: DA792_06775.
- Cellulose => Cellodextrin. Cellulose + H2O <=> Cellulose + Cellodextrin (R11307, EC 3.2.1.4). Catalysed by endoglucanase: DA792_21255.
- Cellodextrin => Cellobiose + D-Glucose. Cellodextrin + (n-2) H2O <=> (n-2) D-Glucose + Cellobiose (R02887, EC 3.2.1.21). Catalysed by beta-glucosidase: DA792_06775.
- Cellodextrin <=> Cellobiose (R11308, EC 3.2.1.4). Catalysed by endoglucanase: DA792_21255.
- Maltose => D-Glucose + Amylose. Amylose + n D-Glucose <=> n Maltose (R05196, EC 2.4.1.25). Catalysed by 4-alpha-glucanotransferase: malQ.
- beta-D-Glucoside => D-Glucose. beta-D-Glucoside + H2O <=> D-Glucose + ROH (R03527, EC 3.2.1.21). Catalysed by beta-glucosidase: DA792_06775.

[Modules complete in this genome]
- Glycogen biosynthesis, glucose-1P => glycogen/starch (M00854)
